# Cationic antimicrobial peptide (CAMP) resistance - Methanomethylovorans hollandica
KEGG pathway mhz01503
Organism: Methanomethylovorans hollandica (Prokaryotes > Archaea > Methanobacteriota > Methanomethylovorans)
Genes are placed on KEGG's reference pathway by orthology. The organism may not use every step.
Class: Human Diseases > Drug resistance: antimicrobial

## Genes
Metho_0521: hypothetical protein [K14205; EC 2.3.2.3]
Metho_1905: hypothetical protein [K14205; EC 2.3.2.3]
